A KEGG organism pathway
Organism: Sphaerochaeta associata (Prokaryotes > Bacteria > Spirochaetota > Sphaerochaeta)
Projected from a reference pathway through KEGG orthologs, so not all of it need apply to this organism.

Reaction sequence 1:
1) Pyruvate + Thiamin diphosphate => 2-(alpha-Hydroxyethyl)thiamine diphosphate. Pyruvate + Thiamin diphosphate <=> 2-(alpha-Hydroxyethyl)thiamine diphosphate + CO2 (R00014, EC 1.2.4.1). Catalysed by pyruvate dehydrogenase E1 component: aceE (MUG09_13055).
2) 2-(alpha-Hydroxyethyl)thiamine diphosphate + Enzyme N6-(lipoyl)lysine <=> [Dihydrolipoyllysine-residue acetyltransferase] S-acetyldihydrolipoyllysine + Thiamin diphosphate (R03270, EC 1.2.4.1). Catalysed by pyruvate dehydrogenase E1 component: aceE.
3) [Dihydrolipoyllysine-residue acetyltransferase] S-acetyldihydrolipoyllysine => Acetyl-CoA + Enzyme N6-(dihydrolipoyl)lysine. Acetyl-CoA + Enzyme N6-(dihydrolipoyl)lysine <=> CoA + [Dihydrolipoyllysine-residue acetyltransferase] S-acetyldihydrolipoyllysine (R02569, EC 2.3.1.12). Catalysed by pyruvate dehydrogenase E2 component (dihydrolipoyllysine-residue acetyltransferase): MUG09_12275, MUG09_13050.
- Alternative to steps 1-3: Pyruvate => Acetyl-CoA. Pyruvate + CoA + NAD+ <=> Acetyl-CoA + CO2 + NADH + H+ (R00209, EC 1.2.1.104). Catalysed by pyruvate dehydrogenase E1 component: aceE; dihydrolipoyl dehydrogenase: lpdA (MUG09_12270), lpdA (MUG09_13045); pyruvate dehydrogenase E2 component (dihydrolipoyllysine-residue acetyltransferase): MUG09_12275, MUG09_13050. Alternatively: 2 Reduced ferredoxin + Acetyl-CoA + CO2 + 2 H+ <=> 2 Oxidized ferredoxin + Pyruvate + CoA (R01196, EC 1.2.7.1). Catalysed by pyruvate-ferredoxin/flavodoxin oxidoreductase: nifJ (MUG09_00325). Alternatively: Pyruvate + CoA + Oxidized flavodoxin <=> Acetyl-CoA + CO2 + Reduced flavodoxin (R10866, EC 1.2.8.1). Catalysed by pyruvate-ferredoxin/flavodoxin oxidoreductase: nifJ.
4) Enzyme N6-(dihydrolipoyl)lysine <=> Enzyme N6-(lipoyl)lysine. Enzyme N6-(dihydrolipoyl)lysine + NAD+ <=> Enzyme N6-(lipoyl)lysine + NADH + H+ (R07618, EC 1.8.1.4). Catalysed by dihydrolipoyl dehydrogenase: lpdA.

Reaction sequence 2:
1) Glycine + Lipoylprotein <=> [Protein]-S8-aminomethyldihydrolipoyllysine + CO2 (R03425, EC 1.4.4.2). Catalysed by glycine cleavage system P protein (glycine dehydrogenase) subunit 1: gcvPA (MUG09_11590); glycine cleavage system P protein (glycine dehydrogenase) subunit 2: gcvPB (MUG09_11585).
2) [Protein]-S8-aminomethyldihydrolipoyllysine + Tetrahydrofolate <=> Dihydrolipoylprotein + 5,10-Methylenetetrahydrofolate + Ammonia (R04125, EC 2.1.2.10). Catalysed by glycine cleavage system T protein (aminomethyltransferase): gcvT (MUG09_10790).
3) Dihydrolipoylprotein <=> Lipoylprotein. Dihydrolipoylprotein + NAD+ <=> Lipoylprotein + NADH + H+ (R03815, EC 1.8.1.4). Catalysed by dihydrolipoyl dehydrogenase: lpdA.
4) From the substrate of step 2: Glycine + Tetrahydrofolate => Ammonia + 5,10-Methylenetetrahydrofolate. Glycine + Tetrahydrofolate + NAD+ <=> 5,10-Methylenetetrahydrofolate + Ammonia + CO2 + NADH + H+ (R01221, EC 1.4.1.27). Catalysed by glycine cleavage system P protein (glycine dehydrogenase) subunit 1: gcvPA; glycine cleavage system P protein (glycine dehydrogenase) subunit 2: gcvPB; dihydrolipoyl dehydrogenase: lpdA; glycine cleavage system T protein (aminomethyltransferase): gcvT; glycine cleavage system H protein: gcvH (MUG09_11595).

Further reactions:
- Links Thiamin diphosphate + 3-Methyl-2-oxobutanoic acid and 2-Methyl-1-hydroxypropyl-ThPP. 3-Methyl-2-oxobutanoic acid + Thiamin diphosphate <=> 2-Methyl-1-hydroxypropyl-ThPP + CO2 (R07599, EC 1.2.4.4). Catalysed by 2-oxoisovalerate dehydrogenase E1 component: MUG09_03870, MUG09_12265.
- Links 2-Methyl-1-hydroxypropyl-ThPP + Enzyme N6-(lipoyl)lysine and Thiamin diphosphate + [Dihydrolipoyllysine-residue (2-methylpropanoyl)transferase] S-(2-methylpropanoyl)dihydrolipoyllysine. 2-Methyl-1-hydroxypropyl-ThPP + Enzyme N6-(lipoyl)lysine <=> [Dihydrolipoyllysine-residue (2-methylpropanoyl)transferase] S-(2-methylpropanoyl)dihydrolipoyllysine + Thiamin diphosphate (R07600, EC 1.2.4.4). Catalysed by 2-oxoisovalerate dehydrogenase E1 component: MUG09_03870, MUG09_12265.
- Links Thiamin diphosphate + 4-Methyl-2-oxopentanoate and 3-Methyl-1-hydroxybutyl-ThPP. 4-Methyl-2-oxopentanoate + Thiamin diphosphate <=> 3-Methyl-1-hydroxybutyl-ThPP + CO2 (R07601, EC 1.2.4.4). Catalysed by 2-oxoisovalerate dehydrogenase E1 component: MUG09_03870, MUG09_12265.
- Links 3-Methyl-1-hydroxybutyl-ThPP + Enzyme N6-(lipoyl)lysine and Thiamin diphosphate + [Dihydrolipoyllysine-residue (2-methylpropanoyl)transferase] S-(3-methylbutanoyl)dihydrolipoyllysine. 3-Methyl-1-hydroxybutyl-ThPP + Enzyme N6-(lipoyl)lysine <=> [Dihydrolipoyllysine-residue (2-methylpropanoyl)transferase] S-(3-methylbutanoyl)dihydrolipoyllysine + Thiamin diphosphate (R07602, EC 1.2.4.4). Catalysed by 2-oxoisovalerate dehydrogenase E1 component: MUG09_03870, MUG09_12265.
- Links Thiamin diphosphate + (S)-3-Methyl-2-oxopentanoic acid and 2-Methyl-1-hydroxybutyl-ThPP. (S)-3-Methyl-2-oxopentanoic acid + Thiamin diphosphate <=> 2-Methyl-1-hydroxybutyl-ThPP + CO2 (R07603, EC 1.2.4.4). Catalysed by 2-oxoisovalerate dehydrogenase E1 component: MUG09_03870, MUG09_12265.
- Links 2-Methyl-1-hydroxybutyl-ThPP + Enzyme N6-(lipoyl)lysine and Thiamin diphosphate + [Dihydrolipoyllysine-residue (2-methylpropanoyl)transferase] S-(2-methylbutanoyl)dihydrolipoyllysine. 2-Methyl-1-hydroxybutyl-ThPP + Enzyme N6-(lipoyl)lysine <=> [Dihydrolipoyllysine-residue (2-methylpropanoyl)transferase] S-(2-methylbutanoyl)dihydrolipoyllysine + Thiamin diphosphate (R07604, EC 1.2.4.4). Catalysed by 2-oxoisovalerate dehydrogenase E1 component: MUG09_03870, MUG09_12265.
- (R)-Lipoate => Lipoyl-AMP. ATP + (R)-Lipoate <=> Diphosphate + Lipoyl-AMP (R07770, EC 6.3.1.20). Catalysed by lipoate---protein ligase: MUG09_04490.
- Octanoic acid => [Lipoyl-carrier protein E2]-N6-octanoyl-L-lysine. ATP + Octanoic acid + Lipoyl-carrier protein E2 <=> [Lipoyl-carrier protein E2]-N6-octanoyl-L-lysine + AMP + Diphosphate (R12429, EC 6.3.1.20). Catalysed by lipoate---protein ligase: MUG09_04490.
- (R)-Lipoate => Lipoylprotein. ATP + (R)-Lipoate + Glycine cleavage system H <=> Lipoylprotein + AMP + Diphosphate (R12433, EC 6.3.1.20). Catalysed by lipoate---protein ligase: MUG09_04490.
- Dihydrolipoate => Dihydrolipoyl-AMP. ATP + Dihydrolipoate <=> Dihydrolipoyl-AMP + Diphosphate (R12434). Catalysed by lipoate---protein ligase: MUG09_04490.
- (R)-Lipoate => Enzyme N6-(lipoyl)lysine. ATP + (R)-Lipoate + Lipoyl-carrier protein E2 <=> Enzyme N6-(lipoyl)lysine + AMP + Diphosphate (R12449, EC 6.3.1.20). Catalysed by lipoate---protein ligase: MUG09_04490.

The pathway described above: Lipoic acid metabolism - Sphaerochaeta associata
KEGG pathway sass00785
Class: Metabolism > Metabolism of cofactors and vitamins

Modules complete in this genome:
- Glycine cleavage system (M00621)
- Pyruvate oxidation, pyruvate => acetyl-CoA (M00307)
